Methylglyoxal Metabolism in Rhizobium rubi NBRC 13261
Subsystem of EMBL GEMs Rhizobium rubi NBRC 13261, a genome-scale metabolic model of Rhizobium rubi NBRC 13261. It holds 5 reactions and 9 genes.
The model file names no subsystems; reactions are grouped by the subsystem or pathway that their identifiers have in BiGG, VMH, KEGG or MetaCyc, so a group may be only a fragment of its pathway.

- Dihydroxyacetone phosphate → Methylglyoxal + Phosphate in the cytosol. Methylglyoxal synthase (EC 4.2.3.3), encoded by WP_045230101.1 or WP_045232014.1 (can also be spontaneous).
- H+ + Methylglyoxal + NADPH → Acetol + NADP+ in the cytosol. Aldose reductase (methylglyoxal) (EC 1.1.1.-), encoded by WP_045228884.1 or WP_045230503.1 or WP_045232654.1.
- H+ + Methylglyoxal + NADH → D-Lactaldehyde + NAD+ in the cytosol. D-Lactaldehyde:NAD+ 1-oxidoreductase (EC 1.1.1.79), encoded by WP_045232399.1.
- Reduced glutathione + Methylglyoxal → (R)-S-Lactoylglutathione in the cytosol. Lactoylglutathione lyase (EC 4.4.1.5), encoded by WP_045228745.1 or WP_045229021.1.
- H2O + (R)-S-Lactoylglutathione → Reduced glutathione + H+ + D-Lactate in the cytosol. Hydroxyacylglutathione hydrolase (EC 3.1.2.6), encoded by WP_045228777.1.